(R)-mevalonate biosynthesis in Aquila chrysaetos chrysaetos

Class: Metabolic intermediate biosynthesis. Proteins placed by automatic annotation (unreviewed entries).

Sub-pathway: (R)-mevalonate from acetyl-CoA
Step 2 of 3: hydroxymethylglutaryl-CoA synthase (EC 2.3.3.10). Genes: HMGCS1 (A0A663F514), HMGCS2 (A0A663FGD4)
  acetoacetyl-CoA + acetyl-CoA + H2O = (3S)-3-hydroxy-3-methylglutaryl-CoA + CoA + H(+) [RHEA:10188]
Step 3 of 3: hydroxymethylglutaryl-CoA reductase (NADPH) (EC 1.1.1.34). Genes: HMGCR (A0A663ET44)
  (R)-mevalonate + 2 NADP(+) + CoA = (3S)-3-hydroxy-3-methylglutaryl-CoA + 2 NADPH + 2 H(+) [RHEA:15989]
